Organism: Oryza alta
Source: MapMan bin assignment (PLAZA 5.0)

Genes assigned to this bin (2):
- GWHGAZTO034301
- GWHGAZTO083216

MapMan bin: Protein biosynthesis > ribosome biogenesis > large ribosomal subunit (LSU) > LSU processome > pre-60S ribosomal subunit nuclear export > export factor (ARX1)
Identifier: 17.1.2.2.2.2
Parent bin: Protein biosynthesis > ribosome biogenesis > large ribosomal subunit (LSU) > LSU processome > pre-60S ribosomal subunit nuclear export
